# misc > cytochrome P450;misc > misc2;hormone metabolism > auxin > signal transduction;secondary metabolism > flavonoids > dihydroflavonols > flavonoid 3'-monooxygenase;secondary metabolism > isoprenoids > carotenoids > carotenoid epsilon ring hydroxylase

Organism: Chlamydomonas reinhardtii
Source: MapMan bin assignment (MapMan 3, JGI v5.5)

Genes assigned to this bin (2):
- CHLRE_07g354400v5 (uncharacterized protein)
- CHLRE_09g397734v5 (uncharacterized protein)

Parent bin: misc > cytochrome P450;misc > misc2;hormone metabolism > auxin > signal transduction;secondary metabolism > flavonoids > dihydroflavonols > flavonoid 3'-monooxygenase;secondary metabolism > isoprenoids > carotenoids
